Sulfur metabolism in Eggerthella lenta 1160AFAA
Subsystem of AGORA2 Eggerthella lenta 1160AFAA, a genome-scale metabolic model of Eggerthella lenta 1160AFAA, version 2.01. It holds 3 reactions and 10 genes.

1. S-Methyl-3-phospho-1-thio-D-glycerate phosphohydrolase (MPTGPH)
   H2O + S-Methyl-3-phospho-1-thio-D-glycerate <=> H+ + S-Methyl-1-thio-D-glycerate + phosphate  (cytosol)
   Genes: Eggerthella_lenta_1160AFAABroad.CDS.757_CDS or Eggerthella_lenta_1160AFAABroad.CDS.757

2. Thioredoxin reductase (EC 1.8.1.9) (TRDRr)
   H+ + NADPH + Oxidized thioredoxin <=> NADP+ + Reduced thioredoxin  (cytosol)
   Genes: Eggerthella_lenta_1160AFAABroad.CDS.1260 or Eggerthella_lenta_1160AFAABroad.CDS.1260_CDS
   MetaNetX MNXR84310

3. Thiosulfate thiol sulfurtransferase (TSULST)
   2 Reduced glutathione + thiosulfate(2-) <=> Oxidized glutathione + Hydrogen sulfide + Sulfite  (cytosol)
   Genes: Eggerthella_lenta_1160AFAABroad.CDS.3206_CDS or Eggerthella_lenta_1160AFAABroad.CDS.3206 or Eggerthella_lenta_1160AFAABroad.CDS.1854 or Eggerthella_lenta_1160AFAABroad.CDS.1462_CDS or Eggerthella_lenta_1160AFAABroad.CDS.1462 or Eggerthella_lenta_1160AFAABroad.CDS.1854_CDS
   MetaNetX MNXR84885